UDP-N-acetyl-alpha-D-glucosamine biosynthesis in Janibacter melonis

Class: Nucleotide-sugar biosynthesis. Proteins placed by automatic annotation (unreviewed entries).

Sub-pathway: UDP-N-acetyl-alpha-D-glucosamine from N-acetyl-alpha-D-glucosamine 1-phosphate
Step 1 of 1: UDP-N-acetylglucosamine diphosphorylase (EC 2.7.7.23); glucosamine-1-phosphate N-acetyltransferase (EC 2.3.1.157). Genes: glmU (AWH69_06115, A0A176QD52)
  N-acetyl-alpha-D-glucosamine 1-phosphate + UTP + H(+) = UDP-N-acetyl-alpha-D-glucosamine + diphosphate [RHEA:13509]
  alpha-D-glucosamine 1-phosphate + acetyl-CoA = N-acetyl-alpha-D-glucosamine 1-phosphate + CoA + H(+) [RHEA:13725]
